Target: ACSM2A
Organism: Homo sapiens
Evidence: text mining, prediction, high-throughput screens or automatic expansion of pathway diagrams; not curated as such by hand
Identifier: Q08AH3
Protein name: Acyl-coenzyme A synthetase ACSM2A, mitochondrial

Text-mined or predicted regulation:
Transcription factors without a cited paper, each regulates transcription of ACSM2A: CEBPA, EGR1, FOXA1 [PAZAR, DoRothEA confidence D]; HNF4A [ARACNe-GTEx, PAZAR, DoRothEA confidence D]

Intercellular roles and location: intracellular